Receptor:  CHRM1
Organism: Macaca mulatta

Ligands in cell-cell communication lists:
SLURP2 (Secreted Ly-6/uPAR domain-containing protein 2): listed by ConnectomeDB2025; inferred from the human pair; PMID 27485575